RNA processing > ribonuclease activities > RNA-dependent RNase P complex > component RPP21
Brassica rapa, MapMan bin assignment (PLAZA 5.0)

Identifier: 16.6.3.7
Parent bin: RNA processing > ribonuclease activities > RNA-dependent RNase P complex

Genes assigned to this bin (1):
- BraA04t17088Z
